MapMan bin: External stimuli response > pathogen > effector-triggered immunity (ETI) network > RIN4-RPM1 immune signalling
Species: Zea mays
Database: MapMan bin assignment (PLAZA 5.0)
Identifier: 26.9.2.2
Parent bin: External stimuli response > pathogen > effector-triggered immunity (ETI) network
Child terms with annotated genes: External stimuli response > pathogen > effector-triggered immunity (ETI) network > RIN4-RPM1 immune signalling > RPM1-interacting factor (RIN4) (2); External stimuli response > pathogen > effector-triggered immunity (ETI) network > RIN4-RPM1 immune signalling > RIN4-regulatory factor (GCN4) (2)

External stimuli response > pathogen > effector-triggered immunity (ETI) network > RIN4-RPM1 immune signalling > RPM1-interacting factor (RIN4) (2):
LOC100285658 LOC100193184

External stimuli response > pathogen > effector-triggered immunity (ETI) network > RIN4-RPM1 immune signalling > RIN4-regulatory factor (GCN4) (2):
LOC103632020, LOC100382096
